Organism: Lactuca sativa
Source: MapMan bin assignment (PLAZA 5.0)

Genes assigned to this bin (2):
- Lsat_1_v5_gn_1_87821
- Lsat_1_v5_gn_9_105181

MapMan bin: Protein modification > cysteine disulfide formation > endoplasmic reticulum > protein disulfide isomerase (PDI-M)
Identifier: 18.12.1.2
Parent bin: Protein modification > cysteine disulfide formation > endoplasmic reticulum
